Phospholipid metabolism in Prochlorococcus marinus str. MIT 9301

Class: Lipid metabolism. Proteins placed by automatic annotation (unreviewed entries).

Member: phosphate acyltransferase (EC 2.3.1.274). Genes: plsX (P9301_01541, A3PAK2)
  a fatty acyl-[ACP] + phosphate = an acyl phosphate + holo-[ACP] [RHEA:42292]
